Organism: Humulus lupulus
Source: HopCyc enzyme list, placed on PMN pathways by enzyme name (computationally predicted pathway/genome database)

Steps:
1. H+ + L-serine => ethanolamine + CO2 (EC 4.1.1)
   no enzyme is linked to this step in the database
2. ethanolamine + ATP => H+ + O-phosphoethanolamine + ADP (EC 2.7.1.82)
   enzyme: ethanolamine kinase, encoded by 000111F.G12, 003992F.G2, 002892F.G25, 008834F.G1
3. S-adenosyl-L-methionine + O-phosphoethanolamine => H+ + S-adenosyl-L-homocysteine + N-methylethanolamine phosphate (EC 2.1.1.103)
   enzyme: phosphoethanolamine N-methyltransferase, encoded by 000823F.G28, 003401F.G6, 000823F.G30, 008136F.G3, 001644F.G4, 002707F.G9, 001270F.G51, 001270F.G53
4. S-adenosyl-L-methionine + N-methylethanolamine phosphate => H+ + N-dimethylethanolamine phosphate + S-adenosyl-L-homocysteine (EC 2.1.1.103)
   no enzyme is linked to this step in the database
5. S-adenosyl-L-methionine + N-dimethylethanolamine phosphate => H+ + phosphocholine + S-adenosyl-L-homocysteine (EC 2.1.1.103)
   no enzyme is linked to this step in the database
6. phosphocholine + H2O => choline + phosphate (EC 3.1.3.75; location: periplasm (sensu Gram-negative Bacteria))
   no enzyme is linked to this step in the database
7. H+ + phosphocholine + CTP => CDP-choline + diphosphate (EC 2.7.7.15)
   enzyme: CTP:phosphocholine cytidylyltransferase, encoded by 005627F.G9
8. a 1,2-diacyl-sn-glycerol + CDP-choline => a phosphatidylcholine + CMP + H+ (EC 2.7.8.2)
   enzyme: diacylglycerol cholinephosphotransferase, encoded by 006408F.G6, 005314F.G10, 005823F.G4, 007120F.G6
9. a phosphatidylcholine + H2O => a phosphatidate + choline + H+ (EC 3.1.4.4)
   enzyme: phosphatidylcholine cholineesterase, encoded by 000418F.G11, 003858F.G8, 003733F.G4, 007756F.G2, 000628F.G40, 003247F.G29, 003888F.G4, 001402F.G6, 006786F.G10, 003247F.G28, 004474F.G9, 000133F.G13, 000194F.G1, 002134F.G12, 000133F.G12, 004920F.G9, 001291F.G15, 004934F.G18, 001176F.G32, 001899F.G13
10. S-adenosyl-L-methionine + ethanolamine => H+ + N-monomethylethanolamine + S-adenosyl-L-homocysteine (EC 2.1.1)
11. S-adenosyl-L-methionine + N-monomethylethanolamine => H+ + N-dimethylethanolamine + S-adenosyl-L-homocysteine (EC 2.1.1)
12. S-adenosyl-L-methionine + N-dimethylethanolamine => H+ + choline + S-adenosyl-L-homocysteine (EC 2.1.1)

Genes (37): 000111F.G12, 003992F.G2, 002892F.G25, 008834F.G1, 000823F.G28, 003401F.G6, 000823F.G30, 008136F.G3, 001644F.G4, 002707F.G9, 001270F.G51, 001270F.G53, 005627F.G9, 006408F.G6, 005314F.G10, 005823F.G4, 007120F.G6, 000418F.G11, 003858F.G8, 003733F.G4, 007756F.G2, 000628F.G40, 003247F.G29, 003888F.G4, 001402F.G6, 006786F.G10, 003247F.G28, 004474F.G9, 000133F.G13, 000194F.G1, 002134F.G12, 000133F.G12, 004920F.G9, 001291F.G15, 004934F.G18, 001176F.G32, 001899F.G13

The pathway described above is: superpathway of choline biosynthesis

Identifier: PWY-4762
Pathway class: Fatty Acid and Lipid Biosynthesis
Sub-pathways: choline biosynthesis III; choline biosynthesis I
Evidence in the reference record: curator inference

Summary (from the reference record of this pathway):
Summary from MetaCyc: Choline is a fundamental metabolite in plants because of its contribution to the synthesis of the membrane phospholipid phosphatidylcholine, which accounts for 40 to 60% of lipids in non-plastid plant membranes [PMID 12215503]. Choline is also a precursor for the formation of glycine betaine (glycine betaine biosynthesis III (plants)) in certain plants such as spinach, where this osmoprotectant is accumulated and confers also tolerance to salinity, drought, and other environmental stresses. In addition choline has been recognized as an essential nutrient for humans [PMID 11481443]. The choline biosynthetic pathway enables plants to decouple choline synthesis from lipid metabolism (Kennedy pathway - triacylglycerol biosynthesis) and provides them with the metabolic flexibility to adapt to environmental conditions where large and variable amounts of choline are beneficial for survival [PMID 11461929]. The first step in choline biosynthesis is the direct decarboxylation of serine to ethanolamine [PMID 11461929], which is catalyzed by a serine decarboxylase unique to plants [PMID 14634155]. Ethanolamine is widely recognized as the entrance compound to choline biosynthesis. The synthesis of choline from ethanolamine may take place at three parallel pathways, where three consecutive N-methylation steps are carried out either on free-bases, phospho-bases [PMID 10799484], phosphatidyl-bases [PMID 11481443] or a mixture of the latter. The biosynthesis of choline appears to be regulated by a feedback response of phosphocholine inhibiting its own synthesis by decreasing N-methyltransferase (PEAMT) activities involved in the pathway [PMID 10799484]. The activity of PEAMT was considerably increased when plants were exposed to salt stress [PMID 10799484] [PMID 12232019], which is consistent with the high demand for choline as osmoprotectant precursor in such plants. The release of choline from the different pathway levels is species-specific. Phosphocholine can either be directly dephosphorylated to release choline as observed in spinach [PMID 12232019] or incorporated into phosphatidylcholine with the subsequent release of choline, as in tobacco [PMID 10806254].
